Organism: Paralcaligenes ureilyticus. Proteins placed by automatic annotation (unreviewed entries).

Sub-pathway: (R)-pantoate from 3-methyl-2-oxobutanoate
Step 1 of 2: 3-methyl-2-oxobutanoate hydroxymethyltransferase (EC 2.1.2.11). Genes: panB (EDC26_104120, A0A4R3M6L4)
  (6R)-5,10-methylene-5,6,7,8-tetrahydrofolate + 3-methyl-2-oxobutanoate + H2O = 2-dehydropantoate + (6S)-5,6,7,8-tetrahydrofolate [RHEA:11824]
Step 2 of 2: 2-dehydropantoate 2-reductase (EC 1.1.1.169). Genes: EDC26_1323 (A0A4R3LKQ0), EDC26_11724 (A0A4R3LT77), EDC26_106206 (A0A4R3M386), EDC26_102175 (A0A4R3MD77)
  (R)-pantoate + NADP(+) = 2-dehydropantoate + NADPH + H(+) [RHEA:16233]

Sub-pathway: (R)-pantothenate from (R)-pantoate and beta-alanine
Step 1 of 1: pantoate--beta-alanine ligase (AMP-forming) (EC 6.3.2.1). Genes: panC (EDC26_101412, A0A4R3MDZ3)
  (R)-pantoate + beta-alanine + ATP = (R)-pantothenate + AMP + diphosphate + H(+) [RHEA:10912]

Pathway: (R)-pantothenate biosynthesis (cofactor biosynthesis) in Paralcaligenes ureilyticus.
